EMBL GEMs Roseisalinus antarcticus CECT 7023: Fatty Acid Degradation
Organism: Roseisalinus antarcticus CECT 7023
3 reactions and 2 genes.
The model file names no subsystems; reactions are grouped by the subsystem or pathway that their identifiers have in BiGG, VMH, KEGG or MetaCyc, so a group may be only a fragment of its pathway.

- Crotonoyl-CoA + H+ + NADH => Butanoyl-CoA + NAD+ in the cytosol. Acyl-CoA dehydrogenase (butanoyl-CoA) (EC 1.3.99.2), encoded by WP_085878726.1.
- H+ + Trans-Hex-2-enoyl-CoA + NADH => Hexanoyl-CoA (n-C6:0CoA) + NAD+ in the cytosol. Acyl-CoA dehydrogenase (hexanoyl-CoA) (EC 1.3.1.44), encoded by WP_085878726.1.
- ATP + CoA + Tetradecanoate (n-C14:0) => AMP + Diphosphate + Tetradecanoyl-CoA (n-C14:0CoA) in the cytosol. Fatty acid  CoA ligase  tetradecanoate, encoded by WP_085879917.1.

Genes: WP_085878726.1, WP_085879917.1